Organism: Vreelandella nanhaiensis. Proteins placed by automatic annotation (unreviewed entries).

Other members. Genes: efp (ELY38_17385, A0A3S0W0B5)

Pathway: polypeptide chain elongation (protein biosynthesis) in Vreelandella nanhaiensis.
